Organism: Hordeum vulgare
Source: MapMan bin assignment (PLAZA 5.0)

Genes assigned to this bin (2):
- Horvu_MOREX_6H01G213100
- Horvu_MOREX_6H01G478600

MapMan bin: Photosynthesis > photorespiration > glycine decarboxylase complex > lipoamide-containing component H-protein
Identifier: 1.3.4.4
Parent bin: Photosynthesis > photorespiration > glycine decarboxylase complex
